Organism: Tripterygium wilfordii
Source: MapMan bin assignment (PLAZA 5.0)

Genes assigned to this bin (1):
- TWI15G0458

MapMan bin: Protein homeostasis > ubiquitin-proteasome system > ubiquitin-fold protein deconjugation > ubiquitin deconjugation > UCH deubiquitinase activities > deubiquitinase (UCH3)
Identifier: 19.2.3.1.3.2
Parent bin: Protein homeostasis > ubiquitin-proteasome system > ubiquitin-fold protein deconjugation > ubiquitin deconjugation > UCH deubiquitinase activities
